Organism: Anoxybacter fermentans. Proteins placed by automatic annotation (unreviewed entries).

Member: ribonucleoside-diphosphate reductase (EC 1.17.4.1). Genes: BBF96_13025 (A0A3Q9HRU8)
  a 2'-deoxyribonucleoside 5'-diphosphate + [thioredoxin]-disulfide + H2O = a ribonucleoside 5'-diphosphate + [thioredoxin]-dithiol [RHEA:23252]

Pathway: DNA replication (genetic information processing) in Anoxybacter fermentans.
